Chorismate biosynthesis in Arcanobacterium phocae

Class: Metabolic intermediate biosynthesis. Proteins placed by automatic annotation (unreviewed entries).

Sub-pathway: chorismate from D-erythrose 4-phosphate and phosphoenolpyruvate
Step 1 of 7: 3-deoxy-7-phosphoheptulonate synthase (EC 2.5.1.54). Genes: SAMN04489737_1499 (A0A1H2LKC3)
  D-erythrose 4-phosphate + phosphoenolpyruvate + H2O = 7-phospho-2-dehydro-3-deoxy-D-arabino-heptonate + phosphate [RHEA:14717]
Step 2 of 7: 3-dehydroquinate synthase (EC 4.2.3.4); shikimate kinase (EC 2.7.1.71). Genes: aroB (SAMN04489737_1409, A0A1H2LJK8)
  7-phospho-2-dehydro-3-deoxy-D-arabino-heptonate = 3-dehydroquinate + phosphate [RHEA:21968]
  shikimate + ATP = 3-phosphoshikimate + ADP + H(+) [RHEA:13121]
Step 3 of 7: 3-dehydroquinate dehydratase (EC 4.2.1.10). Genes: aroD (SAMN04489737_0301, A0A1H2LB63)
  3-dehydroquinate = 3-dehydroshikimate + H2O [RHEA:21096]
Step 4 of 7: shikimate dehydrogenase (NADP(+)) (EC 1.1.1.25). Genes: aroE (SAMN04489737_1329, A0A1H2LIU7)
  shikimate + NADP(+) = 3-dehydroshikimate + NADPH + H(+) [RHEA:17737]
Step 6 of 7: 3-phosphoshikimate 1-carboxyvinyltransferase (EC 2.5.1.19). Genes: aroA (SAMN04489737_0119, A0A1H2L9J5)
  3-phosphoshikimate + phosphoenolpyruvate = 5-O-(1-carboxyvinyl)-3-phosphoshikimate + phosphate [RHEA:21256]
Step 7 of 7: chorismate synthase (EC 4.2.3.5). Genes: aroC (SAMN04489737_1410, A0A1H2LKK4)
  5-O-(1-carboxyvinyl)-3-phosphoshikimate = chorismate + phosphate [RHEA:21020]
